Gut microbiome atlas model msp_0962: Lysine degradation
Organism: unclassified Anaerotruncus (metagenomic species pangenome msp_0962)
5 reactions.
The model file names no subsystems; reactions are grouped by the subsystem or pathway that their identifiers have in BiGG, VMH, KEGG or MetaCyc, so a group may be only a fragment of its pathway.

- L-Lysine + H+ → CO2 + Cadaverine in the cytosol. L-Lysine carboxy-lyase (EC 4.1.1.18), no gene assigned.
- Butyryl-CoA + Acetoacetate ⇌ Butyrate + Acetoacetyl-CoA in the cytosol. Butanoyl-CoA:acetoacetate CoA-transferase (EC 2.8.3.9), no gene assigned.
- Glycine + 4-Trimethylammoniobutanal ⇌ 3-Hydroxy-N6,N6,N6-trimethyl-L-lysine in the cytosol. 5,10-Methylenetetrahydrofolate:glycine hydroxymethyltransferase (EC 2.1.2.1, 4.1.2.-), no gene assigned.
- 2-Oxoglutarate + N6-Acetyl-L-lysine ⇌ L-Glutamate + 2-Oxo-6-acetamidocaproate in the cytosol. N6-Acetyl-L-lysine:2-oxoglutarate aminotransferase (EC 2.6.1.39, 2.6.1.65, 2.6.1.-), no gene assigned.
- D-Lysine + 2-Oxo acid ⇌ H+ + 2-Oxo-6-aminocaproate + D-Amino acid in the cytosol. D-Lysine:2-oxocarboxylate aminotransferase (EC 2.6.1.21), no gene assigned.